Organism: Rattus norvegicus (translated from human by orthology)
Evidence: text mining, prediction, high-throughput screens or automatic expansion of pathway diagrams; not curated as such by hand

Text-mined or predicted regulation:
1. Transcription factors without a cited paper, each regulates transcription of [this gene product]: A0A8I5ZMQ8, Gata2, Prdm14 [PAZAR, DoRothEA confidence D]; Myc [RegNetwork, TRED, DoRothEA confidence D]; Zzz3 [ReMap, DoRothEA confidence D]

Target: Kcnj5
Identifier: A0A8I6G4T8